Tetrahydrofolate interconversion in Corchorus olitorius

Class: One-carbon metabolism. Proteins placed by automatic annotation (unreviewed entries).

Member: glycine hydroxymethyltransferase (EC 2.1.2.1). Genes: COLO4_35314 (A0A1R3GHG2), COLO4_21032 (A0A1R3IVK7), COLO4_20234 (A0A1R3J183), COLO4_16528 (A0A1R3JGY2), COLO4_11775 (A0A1R3K3E9), COLO4_11685 (A0A1R3K3K7), COLO4_05234 (A0A1R3KRM2)
  (6R)-5,10-methylene-5,6,7,8-tetrahydrofolate + glycine + H2O = (6S)-5,6,7,8-tetrahydrofolate + L-serine [RHEA:15481]
Member: methylenetetrahydrofolate reductase (NADH) (EC 1.5.1.54); methylenetetrahydrofolate reductase [NAD(P)H] (EC 1.5.1.20). Genes: COLO4_20225 (A0A1R3J140)
  (6S)-5-methyl-5,6,7,8-tetrahydrofolate + NAD(+) = (6R)-5,10-methylene-5,6,7,8-tetrahydrofolate + NADH + H(+) [RHEA:19821]
Other members. Genes: COLO4_34333 (A0A1R3GLX4)
